One subsystem of EMBL GEMs Halanaerobium saccharolyticum subsp saccharolyticum DSM 6643 type strain DSM 6643, a genome-scale metabolic model of Halanaerobium saccharolyticum subsp saccharolyticum DSM 6643 type strain DSM 6643: 7 reactions and 4 genes.
The model file names no subsystems; reactions are grouped by the subsystem or pathway that their identifiers have in BiGG, VMH, KEGG or MetaCyc, so a group may be only a fragment of its pathway.

1. Dihydroxy acid dehydratase  2 3 dihydroxy 3 methylpentanoate
   (R)-2,3-Dihydroxy-3-methylpentanoate => H2O + R 2 Oxo 3 methylpentanoate  (cytosol)
   Genes: WP_005488356.1

2. Isoleucine dehydrogenase, EC 1.4.1.20, 1.4.1.9
   H2O + L-Isoleucine + NAD+ <=> H+ + NADH + Ammonium + R 2 Oxo 3 methylpentanoate  (cytosol)

3. Histidinol phosphate transaminase, EC 2.6.1.9
   L-Glutamate + 3-(Imidazol-4-yl)-2-oxopropyl phosphate => 2-Oxoglutarate + H+ + L-Histidinol phosphate  (cytosol)
   Genes: WP_005489300.1

4. Phosphoribosyl AMP cyclohydrolase, EC 3.5.4.19
   H+ + H2O + 1-(5-Phosphoribosyl)-AMP => 1-(5-Phosphoribosyl)-5-[(5-phosphoribosylamino)methylideneamino]imidazole-4-carboxamide  (cytosol)
   Genes: WP_005488984.1

5. O succinylhomoserine lyase  methanethiol, EC 4.2.99.9
   O-Succinyl-L-homoserine + Methanethiol => H+ + L-Methionine + Succinate  (cytosol)

6. L methionine R oxide  H2O2
   Hydrogen peroxide + L-Methionine => H2O + L methionine R oxide  (cytosol)
   Genes: WP_005487925.1

7. L methionine R oxide reductase  trdrd
   Reduced thioredoxin + L methionine R oxide => H2O + L-Methionine + Oxidized thioredoxin  (cytosol)
   Genes: WP_005487925.1

Genes: WP_005488356.1, WP_005489300.1, WP_005487925.1, WP_005488984.1

Subsystem: Amino acids and related molecules